Fructose and mannose metabolism in Amycolatopsis nigrescens CSC17Ta 90
Subsystem of EMBL GEMs Amycolatopsis nigrescens CSC17Ta 90, a genome-scale metabolic model of Amycolatopsis nigrescens CSC17Ta 90. It holds 4 reactions and 5 genes.
The model file names no subsystems; reactions are grouped by the subsystem or pathway that their identifiers have in BiGG, VMH, KEGG or MetaCyc, so a group may be only a fragment of its pathway.

reaction | equation | compartment | EC | gene rule | PMID
FBA2: D Fructose 1 phosphate D glyceraldehyde 3 phosphate lyase | D-Fructose 1-phosphate <-> Dihydroxyacetone phosphate + D-Glyceraldehyde | cytosol | 4.1.2.13 | WP_020674098.1 | -
MAN1PT: Mannose 1 phosphate guanylyltransferase | GTP + H+ + D-Mannose 1-phosphate -> GDP-D-mannose + Diphosphate | cytosol | 2.7.7.13 | WP_020668090.1 | -
RMNt: L-rhamnose transport via proton symport | H+ [extracellular space] + L-Rhamnose [extracellular space] -> H+ [cytosol] + L-Rhamnose [cytosol] | several | - | WP_026360157.1 | -
SBTD_D2: D sorbitol dehydrogenase  D fructose producing | NAD+ + D-Sorbitol -> D-Fructose + H+ + NADH | cytosol | 1.1.1.15 | WP_020668231.1 or WP_026360378.1 | -